Glycerol degradation via glycerol kinase pathway in Streptomyces qaidamensis

Class: Polyol metabolism. Proteins placed by automatic annotation (unreviewed entries).

Sub-pathway: sn-glycerol 3-phosphate from glycerol
Step 1 of 1: glycerol kinase (EC 2.7.1.30). Genes: glpK (A4E84_06870, A0A143BVT4), glpK (A4E84_08275, A0A143BWI3)
  glycerol + ATP = sn-glycerol 3-phosphate + ADP + H(+) [RHEA:21644]
